Mycolic acid biosynthesis in Krasilnikoviella flava

Class: Lipid metabolism. Proteins placed by automatic annotation (unreviewed entries).

Member: enoyl-[acyl-carrier-protein] reductase (NADH) (EC 1.3.1.9). Genes: SAMN04324258_4388 (A0A1T5M3Y7)
  a 2,3-saturated acyl-[ACP] + NAD(+) = a (2E)-enoyl-[ACP] + NADH + H(+) [RHEA:10240]
